Organism: Jiella endophytica. Proteins placed by automatic annotation (unreviewed entries).

Sub-pathway: lipid IV(A) from (3R)-3-hydroxytetradecanoyl-[acyl-carrier-protein] and UDP-N-acetyl-alpha-D-glucosamine
Step 1 of 6: acyl-[acyl-carrier-protein]--UDP-N-acetylglucosamine O-acyltransferase (EC 2.3.1.129). Genes: lpxA (E3C22_07615, A0A4Y8RNQ4)
  a (3R)-hydroxyacyl-[ACP] + UDP-N-acetyl-alpha-D-glucosamine = a UDP-3-O-[(3R)-3-hydroxyacyl]-N-acetyl-alpha-D-glucosamine + holo-[ACP] [RHEA:67812]
Step 2 of 6: UDP-3-O-acyl-N-acetylglucosamine deacetylase (EC 3.5.1.108). Genes: lpxC (E3C22_00565, A0A4Y8RV54)
  a UDP-3-O-[(3R)-3-hydroxyacyl]-N-acetyl-alpha-D-glucosamine + H2O = a UDP-3-O-[(3R)-3-hydroxyacyl]-alpha-D-glucosamine + acetate [RHEA:67816]
Step 6 of 6: tetraacyldisaccharide 4'-kinase (EC 2.7.1.130). Genes: lpxK (E3C22_11310, A0A4Y8RJR8)
  a lipid A disaccharide + ATP = a lipid IVA + ADP + H(+) [RHEA:67840]

Pathway: lipid IV(A) biosynthesis (glycolipid biosynthesis) in Jiella endophytica.
